One subsystem of EMBL GEMs Rhodopirellula sallentina SM41, a genome-scale metabolic model of Rhodopirellula sallentina SM41: 3 reactions and 2 genes.
The model file names no subsystems; reactions are grouped by the subsystem or pathway that their identifiers have in BiGG, VMH, KEGG or MetaCyc, so a group may be only a fragment of its pathway.

1. FMN reductase  NADPH dependent
   FMN + H+ + Nicotinamide adenine dinucleotide phosphate - reduced → Nicotinamide adenine dinucleotide phosphate + Flavin mononucleotide reduced  (cytosol)

2. NADH dehydrogenase  Menaquinone 7  no proton
   H+ + Nicotinamide adenine dinucleotide - reduced + Menaquinone 7 → Nicotinamide adenine dinucleotide + Menaquinol 7  (cytosol)
   Genes: WP_008675978.1 or WP_008678515.1

3. Nitrate reductase
   2 H+ [cytosol] + Nitrate [cytosol] + Menaquinol 7 [cytosol] → H2O [cytosol] + Nitrite [cytosol] + 2 H+ [extracellular space] + Menaquinone 7 [cytosol]

Subsystem: Membrane bioenergetics